Organism: Anaerobacillus alkalilacustris. Proteins placed by automatic annotation (unreviewed entries).

Sub-pathway: 7,8-diaminononanoate from 8-amino-7-oxononanoate (SAM route)
Step 1 of 1: adenosylmethionine--8-amino-7-oxononanoate transaminase (EC 2.6.1.62). Genes: bioA (BKP37_11160, A0A1S2LLX0)
  (8S)-8-amino-7-oxononanoate + S-adenosyl-L-methionine = S-adenosyl-4-methylsulfanyl-2-oxobutanoate + (7R,8S)-7,8-diammoniononanoate [RHEA:16861]

Sub-pathway: biotin from 7,8-diaminononanoate
Step 1 of 2: dethiobiotin synthase (EC 6.3.3.3). Genes: bioD (BKP37_11155, A0A1S2LNS1)
  (7R,8S)-7,8-diammoniononanoate + CO2 + ATP = (4R,5S)-dethiobiotin + ADP + phosphate + 3 H(+) [RHEA:15805]
  (7R,8S)-8-amino-7-(carboxyamino)nonanoate + ATP = (4R,5S)-dethiobiotin + ADP + phosphate + H(+) [RHEA:63684]
Step 2 of 2: biotin synthase (EC 2.8.1.6). Genes: bioB (BKP37_11150, A0A1S2LL46)
  (4R,5S)-dethiobiotin + (sulfur carrier)-SH + 2 reduced [2Fe-2S]-[ferredoxin] + 2 S-adenosyl-L-methionine = (sulfur carrier)-H + biotin + 2 5'-deoxyadenosine + 2 L-methionine + 2 oxidized [2Fe-2S]-[ferredoxin] [RHEA:22060]

Not placed at a step:
Member: malonyl-[acyl-carrier protein] O-methyltransferase (EC 2.1.1.197). Genes: bioC (BKP37_11135, A0A1S2LKS6)
  malonyl-[ACP] + S-adenosyl-L-methionine = malonyl-[ACP] methyl ester + S-adenosyl-L-homocysteine [RHEA:17105]
Member: 8-amino-7-oxononanoate synthase (EC 2.3.1.47). Genes: BKP37_11145 (A0A1S2LLT5)
  6-carboxyhexanoyl-[ACP] + L-alanine + H(+) = (8S)-8-amino-7-oxononanoate + holo-[ACP] + CO2 [RHEA:42288]

Pathway: biotin biosynthesis (cofactor biosynthesis) in Anaerobacillus alkalilacustris.
